One subsystem of EMBL GEMs Mycobacterium malmoense IP1130001, a genome-scale metabolic model of Mycobacterium malmoense IP1130001: 4 reactions and 1 gene.
The model file names no subsystems; reactions are grouped by the subsystem or pathway that their identifiers have in BiGG, VMH, KEGG or MetaCyc, so a group may be only a fragment of its pathway.

1. DCPDPS
   Farnesyl diphosphate + 7 Isopentenyl diphosphate → 7 Diphosphate + (E,E,E,E,E,E,E,Z,Z) Decaprenyl diphosphate  (cytosol)

2. UDPDPS2
   Isopentenyl diphosphate + (E,E,E,E,E,E,E,Z,Z) Decaprenyl diphosphate → Diphosphate + Undecaprenyl diphosphate  (cytosol)
   Genes: WP_083010406.1

3. Decaprenyl synthase, EC 2.5.1.91
   Farnesyl diphosphate + 7 Isopentenyl diphosphate → 7 Diphosphate + All trans Decaprenyl diphosphate  (cytosol)

4. Undecaprenyl-diphosphate synthase
   Isopentenyl diphosphate + All trans Decaprenyl diphosphate → Diphosphate + Undecaprenyl diphosphate  (cytosol)
   Genes: WP_083010406.1

Subsystem: Polyprenyl Metabolism